Organism: Powellomyces hirtus. Proteins placed by automatic annotation (unreviewed entries).

Sub-pathway: acetyl-CoA from acetate
Step 1 of 2: acetate kinase (EC 2.7.2.1). Genes: PhCBS80983_g04315 (A0A507DYC3)
  acetate + ATP = acetyl phosphate + ADP [RHEA:11352]

Pathway: acetyl-CoA biosynthesis (metabolic intermediate biosynthesis) in Powellomyces hirtus.
